L-methionine biosynthesis via de novo pathway in Paracoccus solventivorans

Class: Amino-acid biosynthesis. Proteins placed by automatic annotation (unreviewed entries).

Sub-pathway: L-homoserine from L-aspartate
Step 1 of 3: aspartate kinase (EC 2.7.2.4). Genes: SAMN05444389_101504 (A0A1M7DQU8)
  L-aspartate + ATP = 4-phospho-L-aspartate + ADP [RHEA:23776]
Step 2 of 3: aspartate-semialdehyde dehydrogenase (EC 1.2.1.11). Genes: asd (SAMN05444389_104196, A0A1M7GKU2)
  L-aspartate 4-semialdehyde + phosphate + NADP(+) = 4-phospho-L-aspartate + NADPH + H(+) [RHEA:24284]

Sub-pathway: L-methionine from L-homocysteine (MetH route)
Step 1 of 1: methionine synthase (EC 2.1.1.13). Genes: SAMN05444389_10294 (A0A1M7EGB3)
  (6S)-5-methyl-5,6,7,8-tetrahydrofolate + L-homocysteine = (6S)-5,6,7,8-tetrahydrofolate + L-methionine [RHEA:11172]

Sub-pathway: O-acetyl-L-homoserine from L-homoserine
Step 1 of 1: homoserine O-acetyltransferase (EC 2.3.1.31). Genes: metAA (SAMN05444389_102325, A0A1M7EUH4)
  L-homoserine + acetyl-CoA = O-acetyl-L-homoserine + CoA [RHEA:13701]

Not placed at a step:
Other members. Genes: SAMN05444389_11339 (A0A1M7JPP9)
